# Protein modification > protein folding > protein folding catalyst (Cyclophilin)

Organism: Actinidia chinensis
Source: MapMan bin assignment (PLAZA 5.0)

Genes assigned to this bin (32):
- Actinidia12695
- Actinidia15935
- Actinidia30622
- Actinidia16095
- Actinidia31241
- Actinidia20487
- Actinidia10148
- Actinidia30625
- Actinidia15686
- Actinidia29701
- Actinidia11983
- Actinidia21147
- Actinidia07914
- Actinidia36506
- Actinidia30623
- Actinidia23242
- Actinidia33459
- Actinidia31237
- Actinidia00463
- Actinidia24195
- Actinidia36432
- Actinidia08049
- Actinidia14017
- Actinidia14618
- Actinidia38947
- Actinidia16931
- Actinidia20962
- Actinidia25710
- Actinidia22369
- Actinidia08048
- Actinidia34742
- Actinidia06225

Identifier: 18.13.1
Parent bin: Protein modification > protein folding
